Citric acid cycle in Enterococcus faecium ERR2221332
Subsystem of AGORA2 Enterococcus faecium ERR2221332, a genome-scale metabolic model of Enterococcus faecium ERR2221332, version 2.01. It holds 7 reactions and 3 genes.

1. malic enzyme (NAD) (ME1), EC 1.1.1.38
   L-malate + NAD+ -> CO2 + NADH + Pyruvate  (cytosol)
   Genes: ERR2221332.contigs.RAST.CDS.571
   MetaNetX MNXR3470

2. phosphoenolpyruvate carboxykinase (PPCKr), EC 4.1.1.49
   ATP + Oxaloacetate <-> ADP + CO2 + Phosphoenolpyruvate  (cytosol)
   Genes: ERR2221332.contigs.RAST.CDS.1166
   MetaNetX MNXR4383

3. fumarate reductase (FRD2), EC 1.3.99.1
   Fumarate + Menaquinol 8 -> Menaquinone 8 + Succinate  (cytosol)
   Genes: unknown genes and ERR2221332.contigs.RAST.CDS.1035 and unknown genes
   MetaNetX MNXR26704

4. succinate dehydrogenase (SUCD1), EC 1.3.5.2
   FAD + Succinate <-> FADH2 + Fumarate  (cytosol)
   Genes: ERR2221332.contigs.RAST.CDS.1035
   MetaNetX MNXR82874

5. fumarate reductase (FRD3), EC 1.3.99.1
   2-Demethylmenaquinol 8 + Fumarate -> 2-Demethylmenaquinone 8 + Succinate  (cytosol)
   Genes: unknown genes and ERR2221332.contigs.RAST.CDS.1035
   MetaNetX MNXR69006

6. succinate dehydrogenase (irreversible) (SUCDi), EC 1.3.5.2
   Ubiquinone-8 + Succinate -> Fumarate + Ubiquinol-8  (cytosol)
   Genes: ERR2221332.contigs.RAST.CDS.1035 and unknown genes
   MetaNetX MNXR69008

7. fumarate reductase (FRD7), EC 1.3.99.1
   Fumarate + Ubiquinol-8 -> Ubiquinone-8 + Succinate  (cytosol)